One subsystem of EMBL GEMs Selenomonas artemidis DSM 19719, a genome-scale metabolic model of Selenomonas artemidis DSM 19719: 8 reactions and 8 genes.
The model file names no subsystems; reactions are grouped by the subsystem or pathway that their identifiers have in BiGG, VMH, KEGG or MetaCyc, so a group may be only a fragment of its pathway.

1. Alanyl aminopeptidase (cys-gly), EC 3.4.13.18
   Cys-Gly + H2O => L-Cysteine + Glycine  (cytosol)
   Genes: WP_026761482.1 or WP_026761951.1 or WP_026762408.1

2. Cysteine synthase  Thiosulfate, EC 2.5.1.47, 2.5.1.49, 4.2.99.8
   O-Acetyl-L-serine + Reduced thioredoxin + Thiosulfate <=> Acetate + L-Cysteine + H+ + Sulfite + Oxidized thioredoxin  (cytosol)
   Genes: WP_026761569.1

3. Cysteine desulfurase
   L-Cysteine => L-Alanine + Sulfur  (cytosol)
   Genes: WP_026761951.1

4. Sulfate adenyltransferase, EC 2.7.7.4
   ATP + GTP + H2O + Sulfate => Adenosine 5'-phosphosulfate + GDP + Phosphate + Diphosphate  (cytosol)
   Genes: WP_009349616.1

5. Serine O-acetyltransferase, EC 2.3.1.30
   Acetyl-CoA + L-Serine <=> O-Acetyl-L-serine + CoA  (cytosol)
   Genes: WP_009658224.1 or WP_026762033.1

6. Cysteine synthase, EC 2.5.1.65
   O-Acetyl-L-serine + Hydrogen sulfide => Acetate + L-Cysteine + H+  (cytosol)
   Genes: WP_026761569.1

7. Cysteine synthase, EC 2.5.1.47, 2.5.1.65
   O-Acetyl-L-serine + Hydrogen sulfide => Acetate + L-Cysteine  (cytosol)
   Genes: WP_026761569.1

8. O-acetyl-L-serine sulfhydrylase, EC 2.5.1.47
   O-Acetyl-L-serine + Thiosulfate => Acetate + S-Sulfo-L-cysteine  (cytosol)
   Genes: WP_026761569.1 or WP_026762126.1

Genes: WP_026761569.1, WP_026761482.1, WP_026761951.1, WP_026762408.1, WP_009349616.1, WP_009658224.1, WP_026762033.1, WP_026762126.1

Subsystem: Cysteine Metabolism